Biotin biosynthesis in Blautia pseudococcoides

Class: Cofactor biosynthesis. Proteins placed by automatic annotation (unreviewed entries).

Sub-pathway: biotin from 7,8-diaminononanoate
Step 2 of 2: biotin synthase (EC 2.8.1.6). Genes: bioB (A4V09_00240, A0A1C7I3V2)
  (4R,5S)-dethiobiotin + (sulfur carrier)-SH + 2 reduced [2Fe-2S]-[ferredoxin] + 2 S-adenosyl-L-methionine = (sulfur carrier)-H + biotin + 2 5'-deoxyadenosine + 2 L-methionine + 2 oxidized [2Fe-2S]-[ferredoxin] [RHEA:22060]
